One subsystem of Gemmobacter-aquarius (paromita98/RECONSTRUCTION-OF-GENOME-SCALE-METABOLIC-MODEL), a genome-scale metabolic model of Paragemmobacter aquarius: 8 reactions and 4 genes.

- 2-Oxoglutarate + L-Aspartate <-> L-Glutamate + Oxaloacetate in the cytosol. L-Aspartate:2-oxoglutarate aminotransferase (EC 2.6.1.1), encoded by NZ_CP028918_1_2445599_2446780 or NZ_CP028918_1_351560_352732. KEGG R00355; MetaNetX MNXR96079.
- 2-Oxoglutarate + L-Phenylalanine <-> L-Glutamate + Phenylpyruvate in the cytosol. L-Phenylalanine:2-oxoglutarate aminotransferase (EC 2.6.1.1, 2.6.1.57, 2.6.1.27), encoded by NZ_CP028918_1_2445599_2446780 or NZ_CP028918_1_351560_352732. MetaNetX MNXR102631.
- 2-Oxoglutarate + L-Tyrosine <-> L-Glutamate + p-hydroxyphenylpyruvate in the cytosol. L-Tyrosine:2-oxoglutarate aminotransferase (EC 2.6.1.1), encoded by NZ_CP028918_1_2445599_2446780 or NZ_CP028918_1_351560_352732. KEGG R00734; MetaNetX MNXR105000.
- 2-Oxoglutarate + L-Cysteine <-> L-Glutamate + Mercaptopyruvate in the cytosol. L-Cysteine:2-oxoglutarate aminotransferase (EC 2.6.1.1), encoded by NZ_CP028918_1_2445599_2446780 or NZ_CP028918_1_351560_352732. KEGG R00895, R00896; MetaNetX MNXR96990.
- 2-Oxoglutarate + L-Cysteate <-> L-Glutamate + 3-Sulfopyruvate in the cytosol. L-Cysteate:2-oxoglutarate aminotransferase (EC 2.6.1.1), encoded by NZ_CP028918_1_2445599_2446780 or NZ_CP028918_1_351560_352732. KEGG R02433; MetaNetX MNXR95161.
- 2-Oxoglutarate + 3-Sulfinoalanine <-> L-Glutamate + 3-Sulfinopyruvate in the cytosol. 3-Sulfino-L-alanine:2-oxoglutarate aminotransferase (EC 2.6.1.1), encoded by NZ_CP028918_1_2445599_2446780 or NZ_CP028918_1_351560_352732. KEGG R02619; MetaNetX MNXR107620.
- 2-Oxoglutarate + (2S,4R)-2-amino-4-hydroxypentanedioate <-> L-Glutamate + (2R)-2-hydroxy-4-oxopentanedioate in the cytosol. L-erythro-4-Hydroxyglutamate:2-oxoglutarate aminotransferase (EC 2.6.1.1), encoded by NZ_CP028918_1_2445599_2446780 or NZ_CP028918_1_2468764_2468006 or NZ_CP028918_1_351560_352732.
- L-Aspartate -> NH3 + Fumarate in the cytosol. L-Aspartate ammonia-lyase (EC 4.3.1.1), encoded by NZ_CP028918_1_2397657_2399033. KEGG R00490; MetaNetX MNXR96099.

Subsystem: L-glutamate degradation II